RNA processing > pre-mRNA splicing > U2-type-intron-specific major spliceosome > U1 small nuclear ribonucleoprotein particle (snRNP) > accessory protein activities > pre-mRNA-processing protein (PRP40A/B)
Anthoceros agrestis, MapMan bin assignment (PLAZA 5.0)

Identifier: 16.2.1.1.5.4
Parent bin: RNA processing > pre-mRNA splicing > U2-type-intron-specific major spliceosome > U1 small nuclear ribonucleoprotein particle (snRNP) > accessory protein activities

Genes assigned to this bin (1):
- AagrBONN_evm.TU.Sc2ySwM_340.404
